# Bacterial chemotaxis - Janthinobacterium lividum
KEGG pathway jlv02030
Organism: Janthinobacterium lividum (Prokaryotes > Bacteria > Betaproteobacteria > Janthinobacterium)
Projected from a reference pathway through KEGG orthologs, so not all of it need apply to this organism.
Class: Cellular Processes > Cell motility

Chemotaxis is the process by which cells sense chemical gradients in their environment and then move towards more favorable conditions. In chemotaxis, events at the receptors control autophosphorylation of the CheA histidine kinase, and the phosphohistidine is the substrate for the response regulator CheY, which catalyzes the transfer of the phosphoryl group to a conserved aspartate. The resulting CheY-P can interact with the switch mechanism in the motor. This interaction causes a change in behavior, such as in direction or speed of rotation of flagella.

Interactions and regulation (reference wiring, genes placed by orthology):
* Key: -> activation, -| inhibition, => induced expression, =| repressed expression, --- binding, -+- dissociation, ..> indirect effect, -/- lost interaction, ... state change.
* cheA/G3257_22685 [cheA] -> cheY group (cheY, G3257_08185 [cheY], G3257_10730 [cheY], G3257_23215 [cheY], G3257_27690 [cheY]); G3257_10760 [cheB]/G3257_22810 [cheB]/G3257_21105 [cheBR]; G3257_23355 [cheV] (phosphorylation)
* G3257_10760 [cheB]/G3257_22810 [cheB]/G3257_21105 [cheBR] -> G3257_00080 [mcp] group (G3257_00080 [mcp], G3257_00120 [mcp], G3257_01345 [mcp], G3257_01445 [mcp], G3257_02770 [mcp], G3257_02915 [mcp], G3257_06785 [mcp], G3257_10745 [mcp], G3257_12450 [mcp], G3257_13065 [mcp], G3257_13565 [mcp], G3257_13570 [mcp], G3257_15520 [mcp], G3257_16555 [mcp], G3257_18485 [mcp], G3257_18490 [mcp], G3257_18985 [mcp], G3257_19040 [mcp], G3257_19490 [mcp], G3257_19975 [mcp], G3257_20465 [mcp], G3257_20730 [mcp], G3257_21405 [mcp], G3257_21615 [mcp], G3257_22240 [mcp], G3257_23410 [mcp], G3257_24435 [mcp], G3257_25015 [mcp], G3257_26285 [mcp], G3257_00045 [tsr], G3257_15875 [tsr]); G3257_01095 [aer]/G3257_04355 [aer]/G3257_10585 [aer] (demethylation, inhibition)
* G3257_01095 [aer]/G3257_04355 [aer]/G3257_10585 [aer] -> the complex of G3257_10740 [cheW] group (G3257_10740 [cheW], G3257_13560 [cheW], G3257_16570 [cheW], G3257_20990 [cheW]) + cheA/G3257_22685 [cheA]
* G3257_00080 [mcp] group -> the complex of G3257_10740 [cheW] group + cheA/G3257_22685 [cheA]
* cheY group ..> the complex of fliN/G3257_13330 [fliN] + fliM/G3257_13325 [fliM] + fliG/G3257_13305 [fliG]
* cheY group -+- G3257_23220 [cheC]
* G3257_23220 [cheC] --- cheD/G3257_16565 [cheD]
* cheD/G3257_16565 [cheD] -> G3257_00080 [mcp] group; G3257_01095 [aer]/G3257_04355 [aer]/G3257_10585 [aer]
* the complex of fliN/G3257_13330 [fliN] + fliM/G3257_13325 [fliM] + fliG/G3257_13305 [fliG] ..> the complex of motA/G3257_23690 [motA] + motB/motD/G3257_13250 [motB]
* G3257_10750 [cheR] group (G3257_10750 [cheR], G3257_16340 [cheR], G3257_16560 [cheR], G3257_22815 [cheR], G3257_21105 [cheBR]) -> G3257_00080 [mcp] group; G3257_01095 [aer]/G3257_04355 [aer]/G3257_10585 [aer] (methylation, inhibition)
* G3257_22690 [cheZ] -| cheY group (dephosphorylation)
* fliN/G3257_13330 [fliN] -| cheY group (dephosphorylation)
* Maltose -> malE
* D-Ribose -> G3257_00375 [rbsB] group (G3257_00375 [rbsB], G3257_02265 [rbsB], G3257_07695 [rbsB], G3257_16480 [rbsB])
* Serine -> G3257_00045 [tsr]/G3257_15875 [tsr]
* G3257_00045 [tsr]/G3257_15875 [tsr] -> the complex of G3257_10740 [cheW] group + cheA/G3257_22685 [cheA]

Genes:
* G3257_00080: HAMP domain-containing protein [K03406]
* G3257_00120: methyl-accepting chemotaxis protein [K03406]
* G3257_01345: HAMP domain-containing protein [K03406]
* G3257_01445: methyl-accepting chemotaxis protein [K03406]
* G3257_02770: HAMP domain-containing protein [K03406]
* G3257_02915: HAMP domain-containing protein [K03406]
* G3257_06785: methyl-accepting chemotaxis protein [K03406]
* G3257_10745: HAMP domain-containing protein [K03406]
* G3257_12450: HAMP domain-containing protein [K03406]
* G3257_13065: HAMP domain-containing protein [K03406]
* G3257_13565: HAMP domain-containing protein [K03406]
* G3257_13570: HAMP domain-containing protein [K03406]
* G3257_15520: chemotaxis protein [K03406]
* G3257_16555: PAS domain-containing protein [K03406]
* G3257_18485: HAMP domain-containing protein [K03406]
* G3257_18490: HAMP domain-containing protein [K03406]
* G3257_18985: HAMP domain-containing protein [K03406]
* G3257_19040: methyl-accepting chemotaxis protein [K03406]
* G3257_19490: HAMP domain-containing protein [K03406]
* G3257_19975: methyl-accepting chemotaxis protein [K03406]
* G3257_20465: HAMP domain-containing protein [K03406]
* G3257_20730: hypothetical protein [K03406]
* G3257_21405: HAMP domain-containing protein [K03406]
* G3257_21615: HAMP domain-containing protein [K03406]
* G3257_22240: HAMP domain-containing protein [K03406]
* G3257_23410: HAMP domain-containing protein [K03406]
* G3257_24435: HAMP domain-containing protein [K03406]
* G3257_25015: HAMP domain-containing protein [K03406]
* G3257_26285: chemotaxis protein [K03406]
* G3257_00045: HAMP domain-containing protein [K05874]
* G3257_15875: HAMP domain-containing protein [K05874]
* G3257_01095: PAS domain-containing protein [K03776]
* G3257_04355: PAS domain-containing protein [K03776]
* G3257_10585: PAS domain S-box protein [K03776]
* malE (G3257_11900): maltose/maltodextrin ABC transporter substrate-binding protein MalE [K10108]
* G3257_00375: sugar ABC transporter substrate-binding protein [K10439]
* G3257_02265: ABC transporter substrate-binding protein [K10439]
* G3257_07695: ABC transporter substrate-binding protein [K10439]
* G3257_16480: ABC transporter substrate-binding protein [K10439]
* cheA (G3257_10735): chemotaxis protein CheA [K03407; EC 2.7.13.3]
* G3257_22685: chemotaxis protein CheA [K03407; EC 2.7.13.3]
* G3257_10740: chemotaxis protein CheW [K03408]
* G3257_13560: chemotaxis protein CheW [K03408]
* G3257_16570: chemotaxis protein CheW [K03408]
* G3257_20990: chemotaxis protein CheW [K03408]
* G3257_08185: response regulator [K03413]
* G3257_10730: response regulator [K03413]
* cheY (G3257_10765): chemotaxis protein CheY [K03413]
* G3257_23215: response regulator [K03413]
* G3257_27690: response regulator [K03413]
* G3257_23220: chemotaxis protein CheC [K03410]
* G3257_22690: protein phosphatase CheZ [K03414]
* G3257_10760: chemotaxis response regulator protein-glutamate methylesterase [K03412; EC 3.1.1.61, 3.5.1.44]
* G3257_22810: chemotaxis protein CheB [K03412; EC 3.1.1.61, 3.5.1.44]
* G3257_21105: chemotaxis protein CheB [K13924; EC 2.1.1.80, 3.1.1.61]
* G3257_23355: chemotaxis protein CheV [K03415]
* cheD (G3257_10755): chemoreceptor glutamine deamidase CheD [K03411; EC 3.5.1.44]
* G3257_16565: chemotaxis protein CheD [K03411; EC 3.5.1.44]
* G3257_10750: chemotaxis protein CheR [K00575; EC 2.1.1.80]
* G3257_16340: protein-glutamate O-methyltransferase CheR [K00575; EC 2.1.1.80]
* G3257_16560: protein-glutamate O-methyltransferase CheR [K00575; EC 2.1.1.80]
* G3257_22815: protein-glutamate O-methyltransferase CheR [K00575; EC 2.1.1.80]
* G3257_13305: flagellar motor switch protein FliG [K02410]
* fliG (G3257_23535): flagellar motor switch protein FliG [K02410]
* G3257_13325: hypothetical protein [K02416]
* fliM (G3257_23565): flagellar motor switch protein FliM [K02416]
* G3257_13330: flagellar motor switch protein FliN [K02417]
* fliN (G3257_23570): flagellar motor switch protein FliN [K02417]
* motA (G3257_10715): flagellar motor stator protein MotA [K02556]
* motA (G3257_13255): flagellar motor stator protein MotA [K02556]
* motA (G3257_20840): flagellar motor stator protein MotA [K02556]
* G3257_23690: flagellar motor protein [K02556]
* motB (G3257_10720): flagellar motor protein MotB [K02557]
* G3257_13250: OmpA family protein [K02557]
* motD (G3257_23685): flagellar motor protein MotD [K02557]
